Polymerase switching

Organism: Rattus norvegicus
Source: Reactome R-RNO-69091

Inferred computationally, by protein orthology, from the curated human pathway; names of forms and residue numbers follow that pathway's proteins.

Evidence (PubMed): 1671046, 1967833, 1670772

Parent pathway: Leading Strand Synthesis; Lagging Strand Synthesis

Steps in order:

1. RFC binding displaces Pol Alpha
Inputs: RNA primer-DNA primer:origin duplex + RFC Heteropentamer
Outputs: RFC Heteropentamer:RNA primer-DNA primer:origin duplex
Takes place in: nucleoplasm
Where:
  RNA primer-DNA primer:origin duplex = complex of DNA primer, RNA primer:origin duplex:DNA polymerase alpha:primase complex
  RNA primer:origin duplex:DNA polymerase alpha:primase complex = complex of DNA polymerase alpha:primase, RNA primer, origin of replication
  DNA polymerase alpha:primase = complex of POLA2, POLA1, PRIM1:PRIM2
  PRIM1:PRIM2 = complex of PRIM2, PRIM1
  RFC Heteropentamer = complex of RFC5, RFC1, RFC3, RFC4, RFC2
  RFC Heteropentamer:RNA primer-DNA primer:origin duplex = complex of RNA primer-DNA primer:origin duplex, RFC Heteropentamer
Evidence (PubMed): 1671046, 23133398, 12930902, 24533124, 20505337, 10656791, 8954124, 10329413, 16525505, 10656792
Follows, from another pathway: The polymerase component of DNA polymerase alpha:primase synthesizes a 20-nucleotide primer at the origin (in DNA replication initiation)
Leads to: step 2

2. Loading of PCNA - Sliding Clamp Formation
Inputs: ATP + RFC Heteropentamer:RNA primer-DNA primer:origin duplex + PCNA homotrimer
Outputs: RFC Heteropentamer:RNA primer-DNA primer:origin duplex:PCNA homotrimer + ADP
Takes place in: nucleoplasm
Where:
  PCNA homotrimer = complex of 3 PCNA
  RFC Heteropentamer:RNA primer-DNA primer:origin duplex:PCNA homotrimer = complex of RFC Heteropentamer:RNA primer-DNA primer:origin duplex, PCNA homotrimer
Evidence (PubMed): 2165567, 9660172
Leads to: step 3

3. RFC dissociates after sliding clamp formation
Inputs: RFC Heteropentamer:RNA primer-DNA primer:origin duplex:PCNA homotrimer
Outputs: RFC Heteropentamer + RNA primer-DNA primer:origin duplex:PCNA
Takes place in: nucleoplasm
Where:
  RNA primer-DNA primer:origin duplex:PCNA = complex of RNA primer-DNA primer:origin duplex, PCNA homotrimer
Evidence (PubMed): 9822671
Leads to: step 4

4. Formation of Processive Complex
Inputs: RNA primer-DNA primer:origin duplex:PCNA + DNA Polymerase delta tetramer
Outputs: Processive complex
Takes place in: nucleoplasm
Where:
  DNA Polymerase delta tetramer = complex of POLD3, POLD4, POLD1, POLD2
  Processive complex = complex of RNA primer-DNA primer:origin duplex:PCNA, DNA Polymerase delta tetramer
Evidence (PubMed): 1671046, 8104944, 10751307, 7378348, 9191022, 1974050, 7713898, 20826785, 1682322
Leads on, in another pathway, to: Formation of Okazaki fragments (in Processive synthesis on the lagging strand)

Genes (14): Pcna, Pola1, Pola2, Pold1, Pold2, Pold3, Pold4, Prim1, Prim2, Rfc1, Rfc2, Rfc3, Rfc4, Rfc5